EMBL GEMs Massilia alkalitolerans DSM 17462: Cysteine Metabolism
Organism: Massilia alkalitolerans DSM 17462
12 reactions and 18 genes.
The model file names no subsystems; reactions are grouped by the subsystem or pathway that their identifiers have in BiGG, VMH, KEGG or MetaCyc, so a group may be only a fragment of its pathway.

1. Alanyl aminopeptidase (cys-gly) (AMPTASECG), EC 3.4.13.18
   Cys-Gly + H2O -> L-Cysteine + Glycine  (cytosol)
   Genes: WP_027866247.1 or WP_027867666.1 or WP_027867792.1 or WP_027868138.1

2. Cysteine Desulfhydrase (CYSDS), EC 4.4.1.8
   L-Cysteine + H2O -> Hydrogen sulfide + Ammonium + Pyruvate  (cytosol)
   Genes: WP_027867420.1

3. Cysteine synthase (CYSS), EC 2.5.1.65
   O-Acetyl-L-serine + Hydrogen sulfide -> Acetate + L-Cysteine + H+  (cytosol)
   Genes: WP_027864820.1 or WP_027865486.1 or WP_027867542.1

4. Cysteine desulfurase (CYSDSF)
   L-Cysteine -> L-Alanine + Sulfur  (cytosol)
   Genes: WP_027867666.1

5. Sulfate adenyltransferase (SADT2), EC 2.7.7.4
   ATP + GTP + H2O + Sulfate -> Adenosine 5'-phosphosulfate + GDP + Phosphate + Diphosphate  (cytosol)
   Genes: WP_027867275.1 or (WP_027866240.1 and WP_027866241.1)

6. Adenylyl-sulfate kinase (ADSK), EC 2.7.1.25
   Adenosine 5'-phosphosulfate + ATP -> ADP + H+ + 3'-Phosphoadenylyl sulfate  (cytosol)
   Genes: WP_027865026.1 or (WP_027866240.1 and WP_027866241.1)

7. Phosphoadenylyl-sulfate reductase (thioredoxin) (PAPSR), EC 1.8.4.8
   3'-Phosphoadenylyl sulfate + Reduced thioredoxin -> 2 H+ + Adenosine 3',5'-bisphosphate + Sulfite + Oxidized thioredoxin  (cytosol)
   Genes: WP_027865507.1

8. 3',5'-bisphosphate nucleotidase (BPNT), EC 3.1.3.7
   H2O + Adenosine 3',5'-bisphosphate -> AMP + Phosphate  (cytosol)

9. Phosphoadenylyl-sulfate reductase (glutaredoxin) (PAPSR2), EC 1.8.4.8
   Glutaredoxin (reduced) + 3'-Phosphoadenylyl sulfate -> Glutaredoxin (oxidized) + 2 H+ + Adenosine 3',5'-bisphosphate + Sulfite  (cytosol)
   Genes: WP_027866431.1 or WP_027867491.1

10. Serine O-acetyltransferase (SERAT), EC 2.3.1.30
   Acetyl-CoA + L-Serine <-> O-Acetyl-L-serine + CoA  (cytosol)
   Genes: WP_027865064.1 or WP_027865589.1

11. O-acetyl-L-serine sulfhydrylase (SLCYSS), EC 2.5.1.47
   O-Acetyl-L-serine + Thiosulfate -> Acetate + S-Sulfo-L-cysteine  (cytosol)
   Genes: WP_027864433.1 or WP_027864820.1

12. S-sulfo-L-cysteine sulfite lyase (SCYSSL)
   2 Reduced glutathione + S-Sulfo-L-cysteine -> L-Cysteine + Oxidized glutathione + H+ + Sulfite  (cytosol)

Genes: WP_027865026.1, WP_027866240.1, WP_027866241.1, WP_027866247.1, WP_027867666.1, WP_027867792.1, WP_027868138.1, WP_027867420.1, WP_027864820.1, WP_027865486.1, WP_027867542.1, WP_027865507.1, WP_027866431.1, WP_027867491.1, WP_027867275.1, WP_027865064.1, WP_027865589.1, WP_027864433.1